# RNA biosynthesis > organelle machinery > RNA polymerase activities > plastid-encoded RNA polymerase (PEP) complex > essential co-factor components > component PAP1/TAC3

Organism: Triticum aestivum
Source: MapMan bin assignment (PLAZA 5.0)

Genes assigned to this bin (3):
- LOC123180969 (uncharacterized LOC123180969)
- LOC123119723 (uncharacterized LOC123119723)
- LOC123044820 (uncharacterized LOC123044820)

Identifier: 15.6.1.2.2.1
Parent bin: RNA biosynthesis > organelle machinery > RNA polymerase activities > plastid-encoded RNA polymerase (PEP) complex > essential co-factor components
